Glycerophospholipid metabolism in Lentibacillus halodurans

Class: Membrane lipid metabolism. Proteins placed by automatic annotation (unreviewed entries).

Member: glycerol-3-phosphate dehydrogenase [NAD(P)(+)] (EC 1.1.1.94); glycerol-3-phosphate dehydrogenase (NAD(+)) (EC 1.1.1.8). Genes: gpsA (SAMN04488072_101306, A0A1I0VBE0)
  sn-glycerol 3-phosphate + NAD(+) = dihydroxyacetone phosphate + NADH + H(+) [RHEA:11092]
  sn-glycerol 3-phosphate + NADP(+) = dihydroxyacetone phosphate + NADPH + H(+) [RHEA:11096]
Member: heptaprenylglyceryl phosphate synthase (EC 2.5.1.n9). Genes: pcrB (SAMN04488072_10885, A0A1I0YPE9)
  sn-glycerol 1-phosphate + all-trans-heptaprenyl diphosphate = 3-heptaprenyl-sn-glycero-1-phosphate + diphosphate [RHEA:33495]
